Organism: Deinococcus cavernae. Proteins placed by automatic annotation (unreviewed entries).

Sub-pathway: D-fructose 6-phosphate from N-acetylneuraminate
Step 3 of 5: N-acylglucosamine-6-phosphate 2-epimerase (EC 5.1.3.9). Genes: nanE (D3875_21700, A0A418UZQ5)
  an N-acyl-D-glucosamine 6-phosphate = an N-acyl-D-mannosamine 6-phosphate [RHEA:23932]

Pathway: N-acetylneuraminate degradation (amino-sugar metabolism) in Deinococcus cavernae.
